Pathway: Terpenoid backbone biosynthesis - Rouxiella chamberiensis
KEGG pathway rcb00900
Organism: Rouxiella chamberiensis (Prokaryotes > Bacteria > Enterobacteria > Rouxiella)
Genes are placed on KEGG's reference pathway by orthology. The organism may not use every step.
Class: Metabolism > Metabolism of terpenoids and polyketides

Terpenoids, also known as isoprenoids, are a large class of natural products consisting of isoprene (C5) units. There are two biosynthetic pathways, the mevalonate pathway and the non-mevalonate pathway or the MEP/DOXP pathway, for the terpenoid building blocks: isopentenyl diphosphate (IPP) and dimethylallyl diphosphate (DMAPP). The action of prenyltransferases then generates higher-order building blocks: geranyl diphosphate (GPP), farsenyl diphosphate (FPP), and geranylgeranyl diphosphate (GGPP), which are the precursors of monoterpenoids (C10), sesquiterpenoids (C15), and diterpenoids (C20), respectively. Condensation of these building blocks gives rise to the precursors of sterols (C30) and carotenoids (C40). The MEP/DOXP pathway is absent in higher animals and fungi, but in green plants the MEP/DOXP and mevalonate pathways co-exist in separate cellular compartments. The MEP/DOXP pathway, operating in the plastids, is responsible for the formation of essential oil monoterpenes and linalyl acetate, some sesquiterpenes, diterpenes, and carotenoids and phytol. The mevalonate pathway, operating in the cytosol, gives rise to triterpenes, sterols, and most sesquiterpenes.

C5 isoprenoid biosynthesis, non-mevalonate pathway (module M00096, complete in this genome)
1) D-Glyceraldehyde 3-phosphate + Pyruvate <=> 1-Deoxy-D-xylulose 5-phosphate. Pyruvate + D-Glyceraldehyde 3-phosphate <=> 1-Deoxy-D-xylulose 5-phosphate + CO2 (R05636, EC 2.2.1.7). Catalysed by 1-deoxy-D-xylulose-5-phosphate synthase: dxs (O1V66_13055).
2) 1-Deoxy-D-xylulose 5-phosphate => 2-C-Methyl-D-erythritol 4-phosphate. 2-C-Methyl-D-erythritol 4-phosphate + NADP+ <=> 1-Deoxy-D-xylulose 5-phosphate + NADPH + H+ (R05688, EC 1.1.1.267). Catalysed by 1-deoxy-D-xylulose-5-phosphate reductoisomerase: ispC (O1V66_21550).
3) 2-C-Methyl-D-erythritol 4-phosphate => 4-(Cytidine 5'-diphospho)-2-C-methyl-D-erythritol. 2-C-Methyl-D-erythritol 4-phosphate + CTP <=> 4-(Cytidine 5'-diphospho)-2-C-methyl-D-erythritol + Diphosphate (R05633, EC 2.7.7.60). Catalysed by 2-C-methyl-D-erythritol 4-phosphate cytidylyltransferase: ispD (O1V66_13945).
4) 4-(Cytidine 5'-diphospho)-2-C-methyl-D-erythritol => 2-Phospho-4-(cytidine 5'-diphospho)-2-C-methyl-D-erythritol. 4-(Cytidine 5'-diphospho)-2-C-methyl-D-erythritol + ATP <=> 2-Phospho-4-(cytidine 5'-diphospho)-2-C-methyl-D-erythritol + ADP (R05634, EC 2.7.1.148). Catalysed by 4-diphosphocytidyl-2-C-methyl-D-erythritol kinase: ispE (O1V66_04105).
5) 2-Phospho-4-(cytidine 5'-diphospho)-2-C-methyl-D-erythritol => 2-C-Methyl-D-erythritol 2,4-cyclodiphosphate. 2-Phospho-4-(cytidine 5'-diphospho)-2-C-methyl-D-erythritol <=> 2-C-Methyl-D-erythritol 2,4-cyclodiphosphate + CMP (R05637, EC 4.6.1.12). Catalysed by 2-C-methyl-D-erythritol 2,4-cyclodiphosphate synthase: ispF (O1V66_13940).
6) 2-C-Methyl-D-erythritol 2,4-cyclodiphosphate => 1-Hydroxy-2-methyl-2-butenyl 4-diphosphate. 2-C-Methyl-D-erythritol 2,4-cyclodiphosphate + 2 Reduced ferredoxin <=> 1-Hydroxy-2-methyl-2-butenyl 4-diphosphate + H2O + 2 Oxidized ferredoxin (R08689, EC 1.17.7.1). Catalysed by (E)-4-hydroxy-3-methylbut-2-enyl-diphosphate synthase: ispG (O1V66_00705). Alternatively: 1-Hydroxy-2-methyl-2-butenyl 4-diphosphate + H2O + Oxidized flavodoxin <=> 2-C-Methyl-D-erythritol 2,4-cyclodiphosphate + Reduced flavodoxin (R10859, EC 1.17.7.3). Catalysed by (E)-4-hydroxy-3-methylbut-2-enyl-diphosphate synthase: ispG.
7) 1-Hydroxy-2-methyl-2-butenyl 4-diphosphate => Isopentenyl diphosphate. 1-Hydroxy-2-methyl-2-butenyl 4-diphosphate + 2 Reduced ferredoxin + 2 H+ <=> Isopentenyl diphosphate + 2 Oxidized ferredoxin + H2O (R05884, EC 1.17.7.4). Catalysed by 4-hydroxy-3-methylbut-2-en-1-yl diphosphate reductase: ispH (O1V66_14610).
8) Isopentenyl diphosphate <=> Dimethylallyl diphosphate (R01123, EC 5.3.3.2). Catalysed by isopentenyl-diphosphate Delta-isomerase: idi (O1V66_10100), fni (O1V66_03980).

C10-C20 isoprenoid biosynthesis, bacteria (module M00364, complete in this genome)
1) Dimethylallyl diphosphate + Isopentenyl diphosphate => Geranyl diphosphate. Dimethylallyl diphosphate + Isopentenyl diphosphate <=> Diphosphate + Geranyl diphosphate (R01658, EC 2.5.1.1). Catalysed by farnesyl diphosphate synthase: ispA (O1V66_13050).
2) Geranyl diphosphate + Isopentenyl diphosphate => trans,trans-Farnesyl diphosphate. Geranyl diphosphate + Isopentenyl diphosphate <=> Diphosphate + trans,trans-Farnesyl diphosphate (R02003, EC 2.5.1.10). Catalysed by farnesyl diphosphate synthase: ispA.
3) trans,trans-Farnesyl diphosphate + Isopentenyl diphosphate => Geranylgeranyl diphosphate. Reaction R02061. No gene is listed for this step.

Further reactions
trans-Anhydromevalonate 5-phosphate => Isopentenyl phosphate. trans-Anhydromevalonate 5-phosphate <=> Isopentenyl phosphate + CO2 (R12895, EC 4.1.1.126). Catalysed by flavin prenyltransferase: O1V66_02035.
1-Hydroxy-2-methyl-2-butenyl 4-diphosphate => Dimethylallyl diphosphate. Dimethylallyl diphosphate + 2 Oxidized ferredoxin + H2O <=> 1-Hydroxy-2-methyl-2-butenyl 4-diphosphate + 2 Reduced ferredoxin + 2 H+ (R08210, EC 1.17.7.4). Catalysed by 4-hydroxy-3-methylbut-2-en-1-yl diphosphate reductase: ispH.
trans,trans-Farnesyl diphosphate => di-trans,poly-cis-Undecaprenyl diphosphate. trans,trans-Farnesyl diphosphate + 8 Isopentenyl diphosphate <=> di-trans,poly-cis-Undecaprenyl diphosphate + 8 Diphosphate (R06447, EC 2.5.1.31). Catalysed by undecaprenyl diphosphate synthase: ispU (O1V66_21555).
trans,trans-Farnesyl diphosphate => all-trans-Octaprenyl diphosphate. trans,trans-Farnesyl diphosphate + 5 Isopentenyl diphosphate <=> all-trans-Octaprenyl diphosphate + 5 Diphosphate (R09248, EC 2.5.1.90). Catalysed by octaprenyl-diphosphate synthase: ispB (O1V66_19545).

Compounds on the reference map, across all species
Pyruvate; Acetyl-CoA; D-Glyceraldehyde 3-phosphate; Isopentenyl diphosphate; Dimethylallyl diphosphate; Acetoacetyl-CoA; Geranyl diphosphate; Geranylgeranyl diphosphate; (S)-3-Hydroxy-3-methylglutaryl-CoA; (R)-Mevalonate; trans,trans-Farnesyl diphosphate; (R)-5-Phosphomevalonate; (2E,6E)-Farnesol; (R)-5-Diphosphomevalonate; all-trans-Hexaprenyl diphosphate; cis-1,4-Polyisoprene; 2-trans,6-trans-Farnesal; all-trans-Nonaprenyl diphosphate; all-trans-Octaprenyl diphosphate; all-trans-Heptaprenyl diphosphate; Protein C-terminal S-farnesyl-L-cysteine; di-trans,poly-cis-Undecaprenyl diphosphate; Protein C-terminal S-farnesyl-L-cysteine methyl ester; Phytyl diphosphate; ditrans,polycis-Polyprenyl diphosphate; Polyprenol; 2-C-Methyl-D-erythritol 4-phosphate; 4-(Cytidine 5'-diphospho)-2-C-methyl-D-erythritol; 2-Phospho-4-(cytidine 5'-diphospho)-2-C-methyl-D-erythritol; 1-Deoxy-D-xylulose 5-phosphate; 2-C-Methyl-D-erythritol 2,4-cyclodiphosphate; 1-Hydroxy-2-methyl-2-butenyl 4-diphosphate; Isoprene; 2-cis,6-trans-Farnesyl diphosphate; all-trans-Decaprenyl diphosphate; trans,octacis-Decaprenyl diphosphate; Farnesylcysteine; 2-cis,6-cis-Farnesyl diphosphate; tritrans,heptacis-Undecaprenyl diphosphate; trans,polycis-Polyprenyl diphosphate; S-Farnesyl protein; trans,trans-Farnesyl phosphate; Isopentenyl phosphate; (R)-Mevalonate 3-phosphate; (R)-Mevalonate 3,5-bisphosphate; trans-Anhydromevalonate 5-phosphate

Modules complete in this genome
C10-C20 isoprenoid biosynthesis, bacteria (M00364)
C5 isoprenoid biosynthesis, non-mevalonate pathway (M00096)

Related pathways
Glycolysis / Gluconeogenesis; Ubiquinone and other terpenoid-quinone biosynthesis; Cysteine and methionine metabolism; Carotenoid biosynthesis
